Folate Metabolism in Alkalitalea saponilacus SC BZ SP2
Subsystem of EMBL GEMs Alkalitalea saponilacus SC BZ SP2, a genome-scale metabolic model of Alkalitalea saponilacus SC BZ SP2. It holds 12 reactions and 10 genes.
The model file names no subsystems; reactions are grouped by the subsystem or pathway that their identifiers have in BiGG, VMH, KEGG or MetaCyc, so a group may be only a fragment of its pathway.

reaction | equation | compartment | EC | gene rule | PMID
Alkaline phosphatase  Dihydroneopterin | 2-Amino-4-hydroxy-6-(erythro-1,2,3-trihydroxypropyl)dihydropteridine triphosphate + 3 H2O → Dihydroneopterin + 2 H+ + 3 Phosphate | cytosol | 3.1.3.1 | WP_088328539.1 | -
Dihydrofolate reductase | 7,8-Dihydrofolate + Nicotinamide adenine dinucleotide phosphate ⇌ Nicotinamide adenine dinucleotide phosphate - reduced + Folate | cytosol | - | WP_079555845.1 | -
Glycolaldehyde dehydrogenase | Glycolaldehyde + H2O + Nicotinamide adenine dinucleotide → Glycolate + 2 H+ + Nicotinamide adenine dinucleotide - reduced | cytosol | 1.2.1.21 | - | -
2-amino-4-hydroxy-6-hydroxymethyldihydropteridine diphosphokinase | ATP + 2 Amino 4 hydroxy 6 hydroxymethyl 7 8 dihydropteridine → AMP + H+ + 2 Amino 4 hydroxy 6 hydroxymethyl 7 8 dihydropteridine diphosphate | cytosol | - | WP_079558105.1 or WP_079558245.1 | -
Dihydropteroate synthase | 4-Aminobenzoate + 2 Amino 4 hydroxy 6 hydroxymethyl 7 8 dihydropteridine diphosphate → Dihydropteroate + Diphosphate | cytosol | 2.5.1.15 | WP_079557875.1 | -
Methylenetetrahydrofolate dehydrogenase (NADP) | 5,10-Methylenetetrahydrofolate + Nicotinamide adenine dinucleotide phosphate ⇌ 5,10-Methenyltetrahydrofolate + Nicotinamide adenine dinucleotide phosphate - reduced | cytosol | 1.5.1.5 | WP_079556875.1 | -
Methenyltetrahydrofolate cyclohydrolase | H2O + 5,10-Methenyltetrahydrofolate ⇌ 10-Formyltetrahydrofolate + H+ | cytosol | 3.5.4.9 | WP_079556875.1 or WP_079558706.1 | -
Formyltetrahydrofolate deformylase | 10-Formyltetrahydrofolate + H2O → Formate + H+ + 5,6,7,8-Tetrahydrofolate | cytosol | 3.5.1.10 | WP_079559043.1 | -
Formate-tetrahydrofolate ligase | ATP + Formate + 5,6,7,8-Tetrahydrofolate → 10-Formyltetrahydrofolate + ADP + Phosphate | cytosol | 6.3.4.3 | WP_079556875.1 or WP_079558706.1 | -
Tetrahydrofolate aminomethyltransferase | H2O + 5,10-Methenyltetrahydrofolate → 5-Formyltetrahydrofolate + H+ | cytosol | 2.1.2.10 | WP_079556666.1 | -
Aminomethyltransferase | 5-Formyltetrahydrofolate + H+ → H2O + 5,10-Methenyltetrahydrofolate | cytosol | 2.1.2.10 | - | -
5 10 methylenetetrahydrofolatereductase  NADPH | 2 H+ + 5,10-Methylenetetrahydrofolate + Nicotinamide adenine dinucleotide phosphate - reduced → 5-Methyltetrahydrofolate + Nicotinamide adenine dinucleotide phosphate | cytosol | 1.5.1.20 | WP_079555878.1 | -